Organism: Homo sapiens
Evidence: text mining, prediction, high-throughput screens or automatic expansion of pathway diagrams; not curated as such by hand

Text-mined or predicted regulation:
Transcription factors without a cited paper, each regulates transcription of [this gene product]: CEBPA, CTCF, ETS1, FOXA1, GATA3, HNF4A, TFAP2C [PAZAR, DoRothEA confidence D]; LEF1 [JASPAR, ReMap, DoRothEA confidence C]; STAT1 [HOCOMOCO, JASPAR, PAZAR, DoRothEA confidence C]

Target: TMEM33
Identifier: P57088
Protein name: Transmembrane protein 33